Nicotinate and nicotinamide metabolism in Candidatus Methylomirabilis oxyfera
Subsystem of Path2Models BMID000000142314, a genome-scale metabolic model of Candidatus Methylomirabilis oxyfera. It holds 15 reactions and 12 genes.
The model assigns no subsystems; reactions are grouped by the KEGG pathway of their KEGG reaction, so a group may be only a fragment of its pathway. Arrows are two-way because the pipeline did not curate directions.

1. L-aspartate:oxygen oxidoreductase, EC 1.4.3.16
   H(+) + hydrogen peroxide + Iminoaspartate ⇌ dioxygen + L-aspartate(1-)  (intracellular)
   Genes: DAMO_2600

2. L-aspartate:NADP+ oxidoreductase (deaminating), EC 1.4.1.21
   H(+) + H(+) + Iminoaspartate + NADPH ⇌ L-aspartate(1-) + NADP(+)  (intracellular)
   Genes: DAMO_2600

3. L-aspartate:NAD+ oxidoreductase (deaminating), EC 1.4.1.21
   H(+) + H(+) + NADH(2-) + Iminoaspartate ⇌ L-aspartate(1-) + NAD(+)  (intracellular)
   Genes: DAMO_2600

4. deamido-NAD+:ammonia ligase (AMP-forming), EC 6.3.1.5, 6.3.5.1
   H(+) + diphosphate(3-) + AMP + NAD(+) ⇌ NH4(+) + ATP + deamido-NAD(2-)  (intracellular)
   Genes: DAMO_2426

5. ATP:nicotinamide-nucleotide adenylyltransferase, EC 2.7.7.1, 2.7.7.18
   H(+) + nicotinate beta-D-ribonucleotide + ATP ⇌ diphosphate(3-) + deamido-NAD(2-)  (intracellular)
   Genes: DAMO_0333

6. Deamido-NAD+:L-glutamine amido-ligase (AMP-forming), EC 6.3.1.5, 6.3.5.1
   H2O + ATP + deamido-NAD(2-) + L-glutamine zwitterion ⇌ H(+) + diphosphate(3-) + AMP + NAD(+) + L-glutamate  (intracellular)
   Genes: DAMO_2426

7. ATP:nicotinamide-nucleotide adenylyltransferase, EC 2.7.7.1, 2.7.7.18
   H(+) + ATP + beta-nicotinamide D-ribonucleotide ⇌ diphosphate(3-) + NAD(+)  (intracellular)
   Genes: DAMO_0333

8. ATP:NAD+ 2'-phosphotransferase, EC 2.7.1.23
   H(+) + NADP(+) + ADP ⇌ ATP + NAD(+)  (intracellular)
   Genes: DAMO_0325 or DAMO_0093 or DAMO_0094 or DAMO_0095

9. NADPH:NAD+ oxidoreductase, EC 1.6.1.1, 1.6.1.2
   NADPH + NAD(+) ⇌ NADH(2-) + NADP(+)  (intracellular)
   Genes: DAMO_0093 or DAMO_0094 or DAMO_0095 or DAMO_0325

10. Nicotinate-nucleotide:pyrophosphate phosphoribosyltransferase (carboxylating), EC 2.4.2.19
   2 H(+) + 5-phosphoribosyl diphosphate + quinolinate(2-) ⇌ diphosphate(3-) + CO(2) + nicotinate beta-D-ribonucleotide  (intracellular)
   Genes: DAMO_2599

11. Nicotinate D-ribonucleotide phosphohydrolase, EC 3.1.3.5
   nicotinate beta-D-ribonucleotide + H2O ⇌ beta-D-ribosylnicotinate + phosphate  (intracellular)
   Genes: DAMO_1380

12. Nicotinate D-ribonucleotide:diphosphate phosphoribosyltransferase, EC 2.4.2.11
   H(+) + nicotinate + 5-phosphoribosyl diphosphate ⇌ diphosphate(3-) + nicotinate beta-D-ribonucleotide  (intracellular)
   Genes: DAMO_1019

13. Nicotinamide amidohydrolase, EC 3.5.1.19
   H2O + nicotinamide ⇌ NH4(+) + nicotinate  (intracellular)
   Genes: DAMO_1018

14. glycerone phosphate:iminosuccinate alkyltransferase (cyclizing), EC 2.5.1.72
   Iminoaspartate + glycerone phosphate ⇌ 2 H2O + quinolinate(2-) + phosphate  (intracellular)
   Genes: DAMO_2598

15. Nicotinamide ribonucleotide phosphohydrolase, EC 3.1.3.5
   H2O + beta-nicotinamide D-ribonucleotide ⇌ beta-nicotinamide D-riboside + phosphate  (intracellular)
   Genes: DAMO_1380